MapMan bin: Protein biosynthesis > aminoacyl-tRNA synthetase activities > alanine-tRNA ligase
Species: Micromonas commoda
Database: MapMan bin assignment (PLAZA 5.0)
Identifier: 17.2.1
Parent bin: Protein biosynthesis > aminoacyl-tRNA synthetase activities

Genes assigned to this bin (2):
- MCO11G803
- MCO03G183
